L-histidine biosynthesis in Brachypodium distachyon

Class: Amino-acid biosynthesis. Proteins placed by automatic annotation (unreviewed entries).

Sub-pathway: L-histidine from 5-phospho-alpha-D-ribose 1-diphosphate
Step 1 of 9: ATP phosphoribosyltransferase (EC 2.4.2.17). Genes: LOC100821967 (I1HA18)
  1-(5-phospho-beta-D-ribosyl)-ATP + diphosphate = 5-phospho-alpha-D-ribose 1-diphosphate + ATP [RHEA:18473]
Step 3 of 9: phosphoribosyl-AMP cyclohydrolase (EC 3.5.4.19); phosphoribosyl-ATP diphosphatase (EC 3.6.1.31). Genes: LOC100840720 (I1HEG9)
  1-(5-phospho-beta-D-ribosyl)-5'-AMP + H2O = 1-(5-phospho-beta-D-ribosyl)-5-[(5-phospho-beta-D-ribosylamino)methylideneamino]imidazole-4-carboxamide [RHEA:20049]
  1-(5-phospho-beta-D-ribosyl)-ATP + H2O = 1-(5-phospho-beta-D-ribosyl)-5'-AMP + diphosphate + H(+) [RHEA:22828]
Step 4 of 9: 1-(5-phosphoribosyl)-5-[(5-phosphoribosylamino)methylideneamino]imidazole-4-carboxamide isomerase (EC 5.3.1.16). Genes: LOC100845389 (I1HJL7)
  1-(5-phospho-beta-D-ribosyl)-5-[(5-phospho-beta-D-ribosylamino)methylideneamino]imidazole-4-carboxamide = 5-[(5-phospho-1-deoxy-D-ribulos-1-ylimino)methylamino]-1-(5-phospho-beta-D-ribosyl)imidazole-4-carboxamide [RHEA:15469]
Step 5 of 9: imidazole glycerol-phosphate synthase (EC 4.3.2.10); glutaminase (EC 3.5.1.2). Genes: LOC100830050 (I1H7B3)
  5-[(5-phospho-1-deoxy-D-ribulos-1-ylimino)methylamino]-1-(5-phospho-beta-D-ribosyl)imidazole-4-carboxamide + L-glutamine = D-erythro-1-(imidazol-4-yl)glycerol 3-phosphate + 5-amino-1-(5-phospho-beta-D-ribosyl)imidazole-4-carboxamide + L-glutamate + H(+) [RHEA:24793]
  L-glutamine + H2O = L-glutamate + NH4(+) [RHEA:15889]
Step 6 of 9: imidazoleglycerol-phosphate dehydratase (EC 4.2.1.19). Genes: LOC100843014 (I1J1V8)
  D-erythro-1-(imidazol-4-yl)glycerol 3-phosphate = 3-(imidazol-4-yl)-2-oxopropyl phosphate + H2O [RHEA:11040]
Step 8 of 9: histidinol-phosphatase (EC 3.1.3.15). Genes: LOC100838580 (I1HE57)
  L-histidinol phosphate + H2O = L-histidinol + phosphate [RHEA:14465]
Step 9 of 9: histidinol dehydrogenase (EC 1.1.1.23). Genes: LOC100824469 (I1GR09)
  L-histidinol + 2 NAD(+) + H2O = L-histidine + 2 NADH + 3 H(+) [RHEA:20641]

Not placed at a step:
Other members. Genes: BRADI_5g09041v3 (A0A0Q3E455)
